Tyrosine, Tryptophan, and Phenylalanine Metabolism in Pelagirhabdus alkalitolerans S5
Subsystem of EMBL GEMs Pelagirhabdus alkalitolerans S5, a genome-scale metabolic model of Pelagirhabdus alkalitolerans S5. It holds 20 reactions and 21 genes.
The model file names no subsystems; reactions are grouped by the subsystem or pathway that their identifiers have in BiGG, VMH, KEGG or MetaCyc, so a group may be only a fragment of its pathway.

1. 3-deoxy-D-arabino-heptulosonate 7-phosphate synthetase (DDPA), EC 2.5.1.54
   D-Erythrose 4-phosphate + H2O + Phosphoenolpyruvate -> 2-Dehydro-3-deoxy-D-arabino-heptonate 7-phosphate + Phosphate  (cytosol)
   Genes: WP_090793868.1

2. 3-dehydroquinate synthase (DHQS), EC 4.2.3.4
   2-Dehydro-3-deoxy-D-arabino-heptonate 7-phosphate -> 3-Dehydroquinate + Phosphate  (cytosol)
   Genes: WP_090793596.1 or WP_090794652.1

3. 3-dehydroquinate dehydratase, irreversible (DHQTi), EC 4.2.1.10
   3-Dehydroquinate -> 3-Dehydroshikimate + H2O  (cytosol)
   Genes: WP_090795798.1

4. Shikimate dehydrogenase (SHK3Dr), EC 1.1.1.282
   3-Dehydroshikimate + H+ + NADPH <-> NADP+ + Shikimate  (cytosol)
   Genes: WP_090794405.1

5. Shikimate kinase (SHKK), EC 2.7.1.71
   ATP + Shikimate -> ADP + H+ + Shikimate 5-phosphate  (cytosol)
   Genes: WP_090794652.1

6. 3-phosphoshikimate 1-carboxyvinyltransferase (PSCVT), EC 2.5.1.19
   Phosphoenolpyruvate + Shikimate 5-phosphate <-> 5-O-(1-Carboxyvinyl)-3-phosphoshikimate + Phosphate  (cytosol)
   Genes: WP_090793585.1

7. Chorismate synthase (CHORS), EC 4.2.3.5
   5-O-(1-Carboxyvinyl)-3-phosphoshikimate -> Chorismate + Phosphate  (cytosol)
   Genes: WP_090793599.1

8. Anthranilate synthase (ANS), EC 4.1.3.27
   Chorismate + L-Glutamine -> Anthranilate + L-Glutamate + H+ + Pyruvate  (cytosol)
   Genes: WP_090791873.1 or (WP_090791873.1 and WP_090791876.1)

9. Anthranilate phosphoribosyltransferase (ANPRT), EC 2.4.2.18
   Anthranilate + 5-Phospho-alpha-D-ribose 1-diphosphate -> Diphosphate + N-(5-Phospho-D-ribosyl)anthranilate  (cytosol)
   Genes: WP_090791871.1 or WP_090791873.1

10. Phosphoribosylanthranilate isomerase (irreversible) (PRAIi), EC 5.3.1.24
   N-(5-Phospho-D-ribosyl)anthranilate -> 1-(2-Carboxyphenylamino)-1-deoxy-D-ribulose 5-phosphate  (cytosol)
   Genes: WP_090791865.1

11. Indole-3-glycerol-phosphate synthase (IGPS), EC 4.1.1.48
   1-(2-Carboxyphenylamino)-1-deoxy-D-ribulose 5-phosphate + H+ -> C'-(3-Indolyl)-glycerol 3-phosphate + CO2 + H2O  (cytosol)
   Genes: WP_090791868.1

12. Tryptophan synthase (indoleglycerol phosphate) (TRPS1), EC 4.2.1.20
   C'-(3-Indolyl)-glycerol 3-phosphate + L-Serine -> Glyceraldehyde 3-phosphate + H2O + L-Tryptophan  (cytosol)
   Genes: WP_090791546.1 or (WP_090791546.1 and WP_090792577.1) or (WP_090791863.1 and WP_090792577.1)

13. Tryptophan synthase (indoleglycerol phosphate) (TRPS3), EC 4.2.1.20
   C'-(3-Indolyl)-glycerol 3-phosphate -> Glyceraldehyde 3-phosphate + Indole  (cytosol)
   Genes: WP_090791546.1 or WP_090791863.1

14. Tryptophan synthase (indole) (TRPS2), EC 4.2.1.20
   Indole + L-Serine -> H2O + L-Tryptophan  (cytosol)
   Genes: WP_090792577.1

15. Phenylalanine transaminase (PHETA1), EC 2.6.1.9
   2-Oxoglutarate + L-Phenylalanine <-> L-Glutamate + Phenylpyruvate  (cytosol)
   Genes: WP_090793590.1 or WP_090795467.1

16. Tyrosine transaminase (TYRTA), EC 2.6.1.1, 2.6.1.5, 2.6.1.57
   2-Oxoglutarate + L-Tyrosine <-> 3-(4-Hydroxyphenyl)pyruvate + L-Glutamate  (cytosol)
   Genes: WP_090793590.1

17. Indolepyruvate ferredoxin oxidoreductase (phenylpyvurate) (IOR2b)
   CoA + Phenylpyruvate + Ferredoxin (oxidized form 4:2) <-> CO2 + H+ + Phenylacetyl-CoA + Ferredoxin (reduced form 4:2)  (cytosol)

18. Chorismate mutase (CHORM), EC 5.4.99.5
   Chorismate -> Prephenate  (cytosol)
   Genes: WP_090793593.1 or WP_090793868.1 or WP_090794247.1

19. Prephenate dehydrogenase (PPND), EC 1.3.1.12
   NAD+ + Prephenate -> 3-(4-Hydroxyphenyl)pyruvate + CO2 + NADH  (cytosol)
   Genes: WP_090793588.1

20. Prephenate dehydratase (PPNDH), EC 4.2.1.91
   H+ + Prephenate -> CO2 + H2O + Phenylpyruvate  (cytosol)
   Genes: WP_090794250.1

Genes: WP_090791871.1, WP_090791873.1, WP_090791876.1, WP_090793593.1, WP_090793868.1, WP_090794247.1, WP_090793599.1, WP_090793596.1, WP_090794652.1, WP_090795798.1, WP_090791868.1, WP_090793590.1, WP_090795467.1, WP_090793588.1, WP_090794250.1, WP_090791865.1, WP_090793585.1, WP_090794405.1, WP_090791546.1, WP_090792577.1, WP_090791863.1